vitamin E biosynthesis (tocopherols)

Organism: Panicum virgatum
Source: SwitchgrassCyc enzyme list, placed on PMN pathways by enzyme name (computationally predicted pathway/genome database)

Identifier: PWY-1422
Synonyms: tocopherol biosynthesis
Pathway class: Vitamin Biosynthesis; Quinol and Quinone Biosynthesis
Evidence in the reference record: computational

Summary (from the reference record of this pathway):
Vitamin E refers to a collection of tocopherols including alpha-, beta-, gamma-, and delta-tocopherols which differ only in the number and position of methyl groups on the chromanol ring. Tocopherols are essential dietary components for humans and animals and act primarily as antioxidants. As for plants, they are proposed to be involved in the protection of chloroplast lipids and chlorophylls against oxidative damages. Alpha-tocopherol has been shown with the highest vitamin E activity. Tocopherols are synthesized only by photosynthetic organisms. Genes of all the pathway enzymes have been cloned from Arabidopsis.

Reactions in order:
1. 3-(4-hydroxyphenyl)pyruvate + dioxygen => CO2 + homogentisate (EC 1.13.11.27; 4-HYDROXYPHENYLPYRUVATE-DIOXYGENASE-RXN)
   enzyme: 4-hydroxyphenylpyruvate dioxygenase, encoded by Pavir.1NG063100, Pavir.5NG566100, Pavir.1KG070600, Pavir.7NG055578
2. H+ + homogentisate + phytyl diphosphate => 2-methyl-6-phytyl-1,4-benzoquinol + CO2 + diphosphate (EC 2.5.1.115; RXN-2541)
   enzyme: homogentisate phytyltransferase, encoded by Pavir.4KG364100, Pavir.2KG506300, Pavir.2NG555300, Pavir.4NG269322
3. S-adenosyl-L-methionine + 2-methyl-6-phytyl-1,4-benzoquinol => H+ + 2,3-dimethyl-6-phytyl-1,4-benzoquinol + S-adenosyl-L-homocysteine (EC 2.1.1.295; RXN-2542)
   enzyme: 2-methyl-6-phytyl-1,4-benzoquinone methyltransferase, encoded by Pavir.3NG279600, Pavir.5NG610901, Pavir.3KG546100, Pavir.8NG304717, Pavir.8NG306010, Pavir.8NG345800, Pavir.8NG346000
4. 2,3-dimethyl-6-phytyl-1,4-benzoquinol => γ-tocopherol (EC 5.5.1.24; RXN-2543)
   enzyme: gamma-tocopherol cyclase, encoded by Pavir.1NG148400, Pavir.1KG172100
5. S-adenosyl-L-methionine + γ-tocopherol => H+ + S-adenosyl-L-homocysteine + α-tocopherol (EC 2.1.1.95; TOCOPHEROL-O-METHYLTRANSFERASE-RXN)
   enzyme: gamma-tocopherol methyltransferase, encoded by Pavir.1NG442900, Pavir.3KG052800, Pavir.1KG465500, Pavir.9NG352828, Pavir.9NG554700
6. 2-methyl-6-phytyl-1,4-benzoquinol => δ-tocopherol (EC 5.5.1.24; RXN-2561)
   enzyme: delta-tocopherol cyclase, encoded by Pavir.1NG148400, Pavir.1KG172100
   follows step 2
7. S-adenosyl-L-methionine + δ-tocopherol => H+ + β-tocopherol + S-adenosyl-L-homocysteine (EC 2.1.1.95; RXN-2562)
   enzyme: delta-tocopherol methyltransferase, encoded by Pavir.1NG442900, Pavir.3KG052800, Pavir.1KG465500, Pavir.9NG352828, Pavir.9NG554700

Genes (22): Pavir.1NG063100, Pavir.5NG566100, Pavir.1KG070600, Pavir.7NG055578, Pavir.4KG364100, Pavir.2KG506300, Pavir.2NG555300, Pavir.4NG269322, Pavir.3NG279600, Pavir.5NG610901, Pavir.3KG546100, Pavir.8NG304717, Pavir.8NG306010, Pavir.8NG345800, Pavir.8NG346000, Pavir.1NG148400, Pavir.1KG172100, Pavir.1NG442900, Pavir.3KG052800, Pavir.1KG465500, Pavir.9NG352828, Pavir.9NG554700
